Gluconeogenesis in Paraoerskovia marina

Class: Carbohydrate biosynthesis. Proteins placed by automatic annotation (unreviewed entries).

Member: phosphoenolpyruvate carboxykinase (GTP) (EC 4.1.1.32). Genes: pckG (SAMN04489860_2581, A0A1H1VRG0)
  oxaloacetate + GTP = phosphoenolpyruvate + GDP + CO2 [RHEA:10388]
Member: glucose-6-phosphate isomerase (EC 5.3.1.9). Genes: pgi (SAMN04489860_0747, A0A1H1P9R3)
  alpha-D-glucose 6-phosphate = beta-D-fructose 6-phosphate [RHEA:11816]
Member: triose-phosphate isomerase (EC 5.3.1.1). Genes: tpiA (SAMN04489860_1795, A0A1H1T432)
  D-glyceraldehyde 3-phosphate = dihydroxyacetone phosphate [RHEA:18585]
